Quorum sensing - Neisseria subflava
KEGG pathway nsf02024
Organism: Neisseria subflava (Prokaryotes > Bacteria > Betaproteobacteria > Neisseria)
Derived from the reference map by orthology, which does not show that the pathway is active here.
Class: Cellular Processes > Cellular community - prokaryotes

Quorum sensing (QS) is a regulatory system that allows bacteria to share information about cell density and adjust gene expression accordingly. All QS bacteria produce and release chemical signal molecules called autoinducers (AIs) that increase in concentration as a function of cell density. The most commonly studied AIs belong to one of the following three categories: acylated homoserine lactones, also referred to as AI-1, used by Gram-negative bacteria; peptide signals, used by Gram-positive bacteria; and AI-2, used by both Gram-negative and Gram-positive bacteria. QS can be divided into at least 4 steps: production of AIs by the bacterial cell; release of AIs, either actively or passively, into the surrounding environment; recognition of AIs by specific receptors; and leading to changes in gene regulation once they exceed a threshold concentration. The processes controlled by QS include virulence, competence, conjugation, antibiotic production, motility, sporulation, and biofilm formation.

Interactions and regulation (reference wiring, genes placed by orthology)
- luxS is linked to R-THMF (relation type not given).

Genes
- luxS (FAH66_07545): S-ribosylhomocysteine lyase [K07173; EC 4.4.1.21]
- hfq (FAH66_01955): RNA chaperone Hfq [K03666]
- FAH66_04970: anthranilate synthase component I [K01657; EC 4.1.3.27]
- FAH66_05010: aminodeoxychorismate/anthranilate synthase component II [K01658; EC 4.1.3.27]
- aroG (FAH66_10005): 3-deoxy-7-phosphoheptulonate synthase AroG [K01626; EC 2.5.1.54]
- FAH66_02035: long-chain-fatty-acid--CoA ligase [K01897; EC 6.2.1.3]
- FAH66_02390: fatty acid--CoA ligase [K01897; EC 6.2.1.3]
- FAH66_02450: transcriptional repressor [K09823]
- ribA (FAH66_06310): GTP cyclohydrolase II [K01497; EC 3.5.4.25]
- ribD (FAH66_10545): bifunctional diaminohydroxyphosphoribosylaminopyrimidine deaminase/5-amino-6-(5-phosphoribosylamino)uracil reductase RibD [K11752; EC 3.5.4.26, 1.1.1.193]
- FAH66_06205: efflux transporter outer membrane subunit [K18139]
- FAH66_06685: efflux transporter outer membrane subunit [K18139]
- FAH66_02210: oligopeptide ABC transporter substrate-binding protein OppA [K15580]
- oppB (FAH66_02220): oligopeptide ABC transporter permease OppB [K15581]
- oppC (FAH66_02225): oligopeptide ABC transporter permease OppC [K15582]
- FAH66_02230: ABC transporter ATP-binding protein [K10823]
- yidC (FAH66_10750): membrane protein insertase YidC [K03217]
- secE (FAH66_08855): preprotein translocase subunit SecE [K03073]
- secG (FAH66_07935): preprotein translocase subunit SecG [K03075]
- secY (FAH66_08685): preprotein translocase subunit SecY [K03076]
- yajC (FAH66_01385): preprotein translocase subunit YajC [K03210]
- secA (FAH66_00525): preprotein translocase subunit SecA [K03070; EC 7.4.2.8]
- ftsY (FAH66_09370): signal recognition particle-docking protein FtsY [K03110]
- secB (FAH66_01830): protein-export chaperone SecB [K03071]
- FAH66_08285: signal recognition particle protein [K03106; EC 3.6.5.4]
